si:rp71-81e14.2
Organism: Danio rerio

Ligands in cell-cell communication lists:
1. lgals2a: listed by ConnectomeDB2025; inferred from the human pair; PMID 10946254